Beta-carotene biosynthesis in Aspergillus ruber CBS 135680

Class: Carotenoid biosynthesis. Proteins placed by automatic annotation (unreviewed entries).

Member: lycopene beta-cyclase (EC 5.5.1.19); 15-cis-phytoene synthase (EC 2.5.1.32). Genes: EURHEDRAFT_552021 (A0A017RZN8)
  all-trans-lycopene = gamma-carotene [RHEA:32219]
  gamma-carotene = all-trans-beta-carotene [RHEA:32239]
  2 (2E,6E,10E)-geranylgeranyl diphosphate = 15-cis-phytoene + 2 diphosphate [RHEA:34475]
